A KEGG organism pathway
Organism: Branchiostoma belcheri (Belcher's lancelet) (Eukaryotes > Animals > other Chordates > Cephalochordates)
The steps and any description are KEGG's general ones. This genome's genes are matched to them by orthology.

Reaction sequence 1:
1) Glycine => 5-Aminolevulinate. Succinyl-CoA + Glycine <=> 5-Aminolevulinate + CoA + CO2 (R00830, EC 2.3.1.37). Catalysed by 5-aminolevulinate synthase: 109470345.
2) 5-Aminolevulinate => Porphobilinogen. 2 5-Aminolevulinate <=> Porphobilinogen + 2 H2O (R00036, EC 4.2.1.24). Catalysed by porphobilinogen synthase: 109484706.
3) Porphobilinogen => Hydroxymethylbilane. 4 Porphobilinogen + H2O <=> Hydroxymethylbilane + 4 Ammonia (R00084, EC 2.5.1.61). Catalysed by hydroxymethylbilane synthase: 109464408.
4) Hydroxymethylbilane => Uroporphyrinogen III. Hydroxymethylbilane <=> Uroporphyrinogen III + H2O (R03165, EC 4.2.1.75). Catalysed by uroporphyrinogen-III synthase: 109471197.
5) Uroporphyrinogen III => Coproporphyrinogen III. Uroporphyrinogen III <=> Coproporphyrinogen III + 4 CO2 (R03197, EC 4.1.1.37). Catalysed by uroporphyrinogen decarboxylase: 109483573.
6) Coproporphyrinogen III => Protoporphyrinogen IX. Coproporphyrinogen III + Oxygen <=> Protoporphyrinogen IX + 2 CO2 + 2 H2O (R03220, EC 1.3.3.3). Catalysed by coproporphyrinogen III oxidase: 109469651.
7) Protoporphyrinogen IX => Protoporphyrin. Protoporphyrinogen IX + 3 Oxygen <=> Protoporphyrin + 3 Hydrogen peroxide (R03222, EC 1.3.3.4). Catalysed by protoporphyrinogen/coproporphyrinogen III oxidase: 109465809.
8) Protoporphyrin => Heme. Protoporphyrin + Fe2+ <=> Heme + 2 H+ (R00310, EC 4.98.1.1). Catalysed by protoporphyrin/coproporphyrin ferrochelatase: 109485641.

Reaction sequence 2 (genes listed for only part of it):
1) L-Glutamate => L-Glutamyl-tRNA(Glu). tRNA(Glu) + L-Glutamate + ATP <=> L-Glutamyl-tRNA(Glu) + Diphosphate + AMP (R05578, EC 6.1.1.17). Catalysed by glutamyl-tRNA synthetase: 109477852; bifunctional glutamyl/prolyl-tRNA synthetase: 109471025.
2) L-Glutamyl-tRNA(Glu) => (S)-4-Amino-5-oxopentanoate. Reaction R04109. No gene is listed for this step.
3) (S)-4-Amino-5-oxopentanoate => 5-Aminolevulinate. 5-Aminolevulinate <=> (S)-4-Amino-5-oxopentanoate (R02272, EC 5.4.3.8). Catalysed by glutamate-1-semialdehyde 2,1-aminomutase: 109481102.
4) 5-Aminolevulinate => Porphobilinogen. Reaction R00036 (109484706), as in step 2 of reaction sequence 1.
5) Porphobilinogen => Hydroxymethylbilane. Reaction R00084 (109464408), as in step 3 of reaction sequence 1.
6) Hydroxymethylbilane => Uroporphyrinogen III. Reaction R03165 (109471197), as in step 4 of reaction sequence 1.
7) Uroporphyrinogen III => Coproporphyrinogen III. Reaction R03197 (109483573), as in step 5 of reaction sequence 1.
8) Coproporphyrinogen III => Protoporphyrinogen IX. Reaction R03220 (109469651), as in step 6 of reaction sequence 1.
9) Protoporphyrinogen IX => Protoporphyrin. Reaction R03222 (109465809), as in step 7 of reaction sequence 1.
10) Protoporphyrin => Heme. Reaction R00310 (109485641), as in step 8 of reaction sequence 1.

Reaction sequence 3 (genes listed for only part of it):
1) L-Glutamyl-tRNA(Glu) => (S)-4-Amino-5-oxopentanoate. Reaction R04109. No gene is listed for this step.
2) (S)-4-Amino-5-oxopentanoate => 5-Aminolevulinate. Reaction R02272 (109481102), as in step 3 of reaction sequence 2.
3) 5-Aminolevulinate => Porphobilinogen. Reaction R00036 (109484706), as in step 2 of reaction sequence 1.
4) Porphobilinogen => Hydroxymethylbilane. Reaction R00084 (109464408), as in step 3 of reaction sequence 1.
5) Hydroxymethylbilane => Uroporphyrinogen III. Reaction R03165 (109471197), as in step 4 of reaction sequence 1.
6) Uroporphyrinogen III => Coproporphyrinogen III. Reaction R03197 (109483573), as in step 5 of reaction sequence 1.
7) Coproporphyrinogen III => Coproporphyrin III. Coproporphyrinogen III + 3 Oxygen <=> Coproporphyrin III + 3 Hydrogen peroxide (R04178, EC 1.3.3.15). Catalysed by protoporphyrinogen/coproporphyrinogen III oxidase: 109465809.
8) Coproporphyrin III => Fe-coproporphyrin III. Fe-coproporphyrin III + 2 H+ <=> Coproporphyrin III + Fe2+ (R11329, EC 4.99.1.9). Catalysed by protoporphyrin/coproporphyrin ferrochelatase: 109485641.
9) Fe-coproporphyrin III => Heme. Reaction R11522. No gene is listed for this step.

Further reactions:
- Cob(II)yrinate a,c diamide => Adenosyl cobyrinate a,c diamide. 2 ATP + 2 Cob(II)yrinate a,c diamide + [Reduced NADPH---hemoprotein reductase] <=> 2 Triphosphate + 2 Adenosyl cobyrinate a,c diamide + [Oxidized NADPH---hemoprotein reductase] (R12184, EC 2.5.1.17). Catalysed by cob(I)alamin adenosyltransferase: 109483888.
- Cob(I)yrinate a,c diamide => Adenosyl cobyrinate a,c diamide. Cob(I)yrinate a,c diamide + ATP <=> Adenosyl cobyrinate a,c diamide + Triphosphate (R05220, EC 2.5.1.17). Catalysed by cob(I)alamin adenosyltransferase: 109483888.
- Uroporphyrinogen I => Coproporphyrinogen I. Uroporphyrinogen I <=> Coproporphyrinogen I + 4 CO2 (R04972, EC 4.1.1.37). Catalysed by uroporphyrinogen decarboxylase: 109483573.
- Chlorophyll a => Chlorophyllide. Chlorophyll a + H2O <=> Chlorophyllide + Phytol (R05618, EC 3.1.1.14). Catalysed by chlorophyllase: 109479793, 109479795, 109479796, 109479797.
- Chlorophyll b => Chlorophyllide b. Chlorophyll b + H2O <=> Chlorophyllide b + Phytol (R09068, EC 3.1.1.14). Catalysed by chlorophyllase: 109479793, 109479795, 109479796, 109479797.
- Fe2+ => Fe3+. Oxygen + 4 Fe2+ + 4 H+ <=> 4 Fe3+ + 2 H2O (R00078, EC 1.16.3.1). Catalysed by ferritin heavy chain: 109476124, 109481673, 109487076; ferritin, mitochondrial: 109467735; frataxin: 109482403.
- Bilirubin => Bilirubin beta-diglucuronide. 2 UDP-glucuronate + Bilirubin <=> 2 UDP + Bilirubin beta-diglucuronide (R02389, EC 2.4.1.17). Catalysed by glucuronosyltransferase: 109463985, 109465674, 109466420, 109468262, 109470036, 109470533, 109470893, 109474340, 109474500, 109475061, 109475347, 109475478, 109477320, 109477321, 109477903, 109479598, 109480502, 109482231, 109482371, 109482397, 109482417, 109484527, 109487663, 109487664, 109487704, 109487705, 109487707, 109487711, 109487760.
- Bilirubin beta-diglucuronide => D-Urobilinogen. Bilirubin beta-diglucuronide + 2 H2O + 3 Reduced acceptor <=> D-Urobilinogen + 2 D-Glucuronate + 3 Acceptor (R04979, EC 3.2.1.31). Catalysed by beta-glucuronidase: 109464789.
- Heme => Cytochrome c. Cytochrome c <=> Apocytochrome c + Heme (R02480, EC 4.4.1.17). Catalysed by cytochrome c heme-lyase: 109486360.
- Heme => Heme O. Heme + H2O + trans,trans-Farnesyl diphosphate <=> Heme O + Diphosphate (R07411, EC 2.5.1.141). Catalysed by heme o synthase: 109483362.
- Heme O => Heme A. Heme O + H2O + 2 Acceptor <=> Heme A + 2 Reduced acceptor (R07412, EC 1.17.99.9). Catalysed by heme a synthase: 109475483.
- Cob(I)alamin => Cobamide coenzyme. ATP + Cob(I)alamin <=> Triphosphate + Cobamide coenzyme (R01492, EC 2.5.1.17). Catalysed by cob(I)alamin adenosyltransferase: 109483888.
- Cobinamide => Adenosyl cobinamide. ATP + Cobinamide <=> Triphosphate + Adenosyl cobinamide (R07268, EC 2.5.1.17). Catalysed by cob(I)alamin adenosyltransferase: 109483888.

Name of this pathway: Porphyrin metabolism - Branchiostoma belcheri (Belcher's lancelet)
KEGG pathway bbel00860
Class: Metabolism > Metabolism of cofactors and vitamins

Porphyrins are a group of chemical compounds with the backbone ring structure consisting of four linked pyrrole units. Metal complexes of porphyrins, as well as those of corrinoids with the one-carbon shorter ring structure, play important biological roles. They include iron-containing heme, magnesium-containing chlorophyll, nickel-containing coenzyme F430 and cobalt-containing cobamide (such as vitamin B12 coenzyme) as shown in this map.

Modules complete in this genome:
- Heme biosynthesis, animals and fungi, glycine => heme (M00868)
